Prephenate biosynthesis in Aquilegia coerulea

Class: Metabolic intermediate biosynthesis. Proteins placed by automatic annotation (unreviewed entries).

Sub-pathway: prephenate from chorismate
Step 1 of 1: chorismate mutase (EC 5.4.99.5). Genes: AQUCO_03900175v1 (A0A2G5CS08), AQUCO_00200742v1 (A0A2G5F4I9), AQUCO_00200737v1 (A0A2G5F4J0)
  chorismate = prephenate [RHEA:13897]
